One subsystem of AGORA2 Prevotella sp C561, a genome-scale metabolic model of Prevotella sp C561, version 2.01: 3 reactions and 5 genes.
Reactions are grouped by the subsystem they have in other AGORA2 strains.

1. prephenate dehydrogenase, EC 1.3.1.12
   NAD+ + Prephenate => 3-(4-hydroxyphenyl)pyruvate + CO2 + NADH  (cytoplasm)
   Genes: HMPREF0666_RS13560

2. Tyrosine Transaminase, EC 2.6.1.1, 2.6.1.5, 2.6.1.57, 2.6.1.9
   2-Oxoglutarate + L-tyrosine <=> 3-(4-hydroxyphenyl)pyruvate + L-glutamate  (cytoplasm)
   Genes: HMPREF0666_RS02265 or HMPREF0666_RS13570 or HMPREF0666_RS09925 or HMPREF0666_RS13570 or (HMPREF0666_RS02280 and unknown gene)

3. PrephenateNADP+ oxidoreductase(decarboxylating), EC 1.3.1.13
   NADP+ + Prephenate => 3-(4-hydroxyphenyl)pyruvate + CO2 + NADPH  (cytoplasm)
   Genes: HMPREF0666_RS13560

Subsystem: Tyrosine metabolism